L-threonine biosynthesis in Candidatus Protofrankia datiscae

Class: Amino-acid biosynthesis. Proteins placed by automatic annotation (unreviewed entries).

Sub-pathway: L-threonine from L-aspartate
Step 1 of 5: aspartate kinase (EC 2.7.2.4). Genes: FsymDg_0585 (F8AUS1)
  L-aspartate + ATP = 4-phospho-L-aspartate + ADP [RHEA:23776]
Step 2 of 5: aspartate-semialdehyde dehydrogenase (EC 1.2.1.11). Genes: asd (FsymDg_0584, F8AUS0)
  L-aspartate 4-semialdehyde + phosphate + NADP(+) = 4-phospho-L-aspartate + NADPH + H(+) [RHEA:24284]
Step 3 of 5: homoserine dehydrogenase (EC 1.1.1.3). Genes: FsymDg_3861 (F8B5Z3)
  L-homoserine + NAD(+) = L-aspartate 4-semialdehyde + NADH + H(+) [RHEA:15757]
  L-homoserine + NADP(+) = L-aspartate 4-semialdehyde + NADPH + H(+) [RHEA:15761]
Step 4 of 5: homoserine kinase (EC 2.7.1.39). Genes: thrB (FsymDg_3859, F8AVP8)
  L-homoserine + ATP = O-phospho-L-homoserine + ADP + H(+) [RHEA:13985]
Step 5 of 5: threonine synthase (EC 4.2.3.1). Genes: FsymDg_3860 (F8B5Z2)
  O-phospho-L-homoserine + H2O = L-threonine + phosphate [RHEA:10840]
